One subsystem of Path2Models BMID000000140317, a genome-scale metabolic model of Equus caballus: 1 reaction and 1 gene.
The model assigns no subsystems; reactions are grouped by the KEGG pathway of their KEGG reaction, so a group may be only a fragment of its pathway. Arrows are two-way because the pipeline did not curate directions.

- H2O + dTDP-4-dehydro-6-deoxy-alpha-D-glucose <=> dTDP-alpha-D-glucose in the intracellular. dTDPglucose 4,6-hydro-lyase (EC 4.2.1.46), encoded by TGDS. KEGG R06513.

Subsystem: Biosynthesis of vancomycin group antibiotics